Protein homeostasis > ubiquitin-proteasome system > ubiquitin-fold protein deconjugation > ubiquitin deconjugation > UCH deubiquitinase activities > deubiquitinase (UCH3)
Anthoceros agrestis, MapMan bin assignment (PLAZA 5.0)

Identifier: 19.2.3.1.3.2
Parent bin: Protein homeostasis > ubiquitin-proteasome system > ubiquitin-fold protein deconjugation > ubiquitin deconjugation > UCH deubiquitinase activities

Genes assigned to this bin (1):
- AagrBONN_evm.TU.Sc2ySwM_368.2205
